Organism: Probosciger aterrimus. Proteins placed by automatic annotation (unreviewed entries).

Sub-pathway: acetoacetate from (S)-3-hydroxy-3-methylglutaryl-CoA
Step 1 of 1: hydroxymethylglutaryl-CoA lyase (EC 4.1.3.4). Genes: Hmgcl (PROATE_R13228, A0A7K5FD46)
  (3S)-3-hydroxy-3-methylglutaryl-CoA = acetoacetate + acetyl-CoA [RHEA:24404]

Pathway: (S)-3-hydroxy-3-methylglutaryl-CoA degradation (metabolic intermediate metabolism) in Probosciger aterrimus.
